Cell cycle organisation > germline development > gamete fusion > gamete membrane fusogen (HAP2)
Beta vulgaris, MapMan bin assignment (PLAZA 5.0)

Identifier: 13.7.2.1
Parent bin: Cell cycle organisation > germline development > gamete fusion

Genes assigned to this bin (1):
- EL10Ac4g10111
